# Polycomb repressive complex - Psilocybe cubensis (magic mushroom)
KEGG pathway pcub03083
Organism: Psilocybe cubensis (magic mushroom) (Eukaryotes > Fungi > Basidiomycetes > Agaricomycetes)
Derived from the reference map by orthology, which does not show that the pathway is active here.
Only part of this genome's gene assignments is listed here.
Class: Genetic Information Processing > Chromosome

Genes:
- JR316_0003854: E3 ubiquitin ligase complex SCF subunit sconC [K03094]
- JR316_0001183: Histone deacetylase 2 [K06067; EC 3.5.1.98]
- JR316_0004260: histone deacetylase (class I) Clr6 [K06067; EC 3.5.1.98]
- JR316_0004278: Histone deacetylase clr6 [K06067; EC 3.5.1.98]
- JR316_0005183: Histone deacetylase RPD3 [K06067; EC 3.5.1.98]
- JR316_0009072: Ubiquitin-conjugating enzyme E2 1 [K06689; EC 2.3.2.23]
- JR316_0003824: Ubiquitin carboxyl-terminal hydrolase 21 [K11838; EC 3.4.19.12]
